A KEGG organism pathway
Organism: Treponema primitia (Prokaryotes > Bacteria > Spirochaetota > Treponema)
Genes are placed on KEGG's reference pathway by orthology. The organism may not use every step.

## Reaction sequence 1 (genes listed for only part of it)
1) Acetyl-CoA <=> Malonyl-CoA. ATP + Acetyl-CoA + HCO3- <=> ADP + Orthophosphate + Malonyl-CoA (R00742, EC 6.4.1.2). Catalysed by acetyl-CoA carboxylase, biotin carboxylase subunit: TREPR_1270; acetyl-CoA carboxylase carboxyl transferase subunit alpha: accA_1 (TREPR_1268), accA_2 (TREPR_0988); acetyl-CoA carboxylase carboxyl transferase subunit beta: accD_1 (TREPR_1269), accD_2 (TREPR_0989); acetyl-CoA carboxylase biotin carboxyl carrier protein: TREPR_1271.
2) Malonyl-CoA => Malonyl-[acyl-carrier protein]. Malonyl-CoA + Acyl-carrier protein <=> CoA + Malonyl-[acyl-carrier protein] (R01626, EC 2.3.1.39). Catalysed by [acyl-carrier-protein] S-malonyltransferase: TREPR_1279.
3) From the substrate of step 1: Acetyl-CoA => Acetyl-[acyl-carrier protein]. Reaction R01624. No gene is listed for this step.
4) Acetyl-[acyl-carrier protein] + Malonyl-[acyl-carrier protein] => Acetoacetyl-[acp]. Acetyl-[acyl-carrier protein] + Malonyl-[acyl-carrier protein] <=> Acetoacetyl-[acp] + CO2 + Acyl-carrier protein (R04355, EC 2.3.1.179). Catalysed by 3-oxoacyl-[acyl-carrier-protein] synthase II: fabF (TREPR_1277).
- Alternative to steps 3-4: Acetyl-CoA + Malonyl-[acyl-carrier protein] => Acetoacetyl-[acp]. Acetyl-CoA + Malonyl-[acyl-carrier protein] <=> Acetoacetyl-[acp] + CoA + CO2 (R10707, EC 2.3.1.180). Catalysed by 3-oxoacyl-[acyl-carrier-protein] synthase III: TREPR_1280.

## Further reactions
- Acetoacetyl-[acp] <=> (3R)-3-Hydroxybutanoyl-[acyl-carrier protein]. (3R)-3-Hydroxybutanoyl-[acyl-carrier protein] + NADP+ <=> Acetoacetyl-[acp] + NADPH + H+ (R04533, EC 1.1.1.100). Catalysed by 3-oxoacyl-[acyl-carrier protein] reductase: fabG (TREPR_1278).
- (3R)-3-Hydroxybutanoyl-[acyl-carrier protein] <=> But-2-enoyl-[acyl-carrier protein]. (3R)-3-Hydroxybutanoyl-[acyl-carrier protein] <=> But-2-enoyl-[acyl-carrier protein] + H2O (R04428, EC 4.2.1.59). Catalysed by 3-hydroxyacyl-[acyl-carrier-protein] dehydratase: TREPR_1276.
- Butyryl-[acp] + Malonyl-[acyl-carrier protein] => 3-Oxohexanoyl-[acp]. Butyryl-[acp] + Malonyl-[acyl-carrier protein] <=> 3-Oxohexanoyl-[acp] + CO2 + Acyl-carrier protein (R04952, EC 2.3.1.179). Catalysed by 3-oxoacyl-[acyl-carrier-protein] synthase II: fabF.
- 3-Oxohexanoyl-[acp] <=> (3R)-3-Hydroxyhexanoyl-[acyl-carrier protein]. (3R)-3-Hydroxyhexanoyl-[acyl-carrier protein] + NADP+ <=> 3-Oxohexanoyl-[acp] + NADPH + H+ (R04953, EC 1.1.1.100). Catalysed by 3-oxoacyl-[acyl-carrier protein] reductase: fabG.
- (3R)-3-Hydroxyhexanoyl-[acyl-carrier protein] <=> trans-Hex-2-enoyl-[acp]. (3R)-3-Hydroxyhexanoyl-[acyl-carrier protein] <=> trans-Hex-2-enoyl-[acp] + H2O (R04954, EC 4.2.1.59). Catalysed by 3-hydroxyacyl-[acyl-carrier-protein] dehydratase: TREPR_1276.
- Hexanoyl-[acp] + Malonyl-[acyl-carrier protein] => 3-Oxooctanoyl-[acp]. Hexanoyl-[acp] + Malonyl-[acyl-carrier protein] <=> 3-Oxooctanoyl-[acp] + CO2 + Acyl-carrier protein (R04957, EC 2.3.1.179). Catalysed by 3-oxoacyl-[acyl-carrier-protein] synthase II: fabF.
- 3-Oxooctanoyl-[acp] <=> (3R)-3-Hydroxyoctanoyl-[acyl-carrier protein]. (3R)-3-Hydroxyoctanoyl-[acyl-carrier protein] + NADP+ <=> 3-Oxooctanoyl-[acp] + NADPH + H+ (R04536, EC 1.1.1.100). Catalysed by 3-oxoacyl-[acyl-carrier protein] reductase: fabG.
- (3R)-3-Hydroxyoctanoyl-[acyl-carrier protein] <=> trans-Oct-2-enoyl-[acp]. (3R)-3-Hydroxyoctanoyl-[acyl-carrier protein] <=> trans-Oct-2-enoyl-[acp] + H2O (R04537, EC 4.2.1.59). Catalysed by 3-hydroxyacyl-[acyl-carrier-protein] dehydratase: TREPR_1276.
- Octanoyl-[acp] + Malonyl-[acyl-carrier protein] => 3-Oxodecanoyl-[acp]. Octanoyl-[acp] + Malonyl-[acyl-carrier protein] <=> 3-Oxodecanoyl-[acp] + CO2 + Acyl-carrier protein (R04960, EC 2.3.1.179). Catalysed by 3-oxoacyl-[acyl-carrier-protein] synthase II: fabF.
- 3-Oxodecanoyl-[acp] <=> (3R)-3-Hydroxydecanoyl-[acyl-carrier protein]. (3R)-3-Hydroxydecanoyl-[acyl-carrier protein] + NADP+ <=> 3-Oxodecanoyl-[acp] + NADPH (R04534, EC 1.1.1.100). Catalysed by 3-oxoacyl-[acyl-carrier protein] reductase: fabG.
- (3R)-3-Hydroxydecanoyl-[acyl-carrier protein] <=> trans-Dec-2-enoyl-[acp]. (3R)-3-Hydroxydecanoyl-[acyl-carrier protein] <=> trans-Dec-2-enoyl-[acp] + H2O (R04535, EC 4.2.1.59). Catalysed by 3-hydroxyacyl-[acyl-carrier-protein] dehydratase: TREPR_1276.
- Decanoyl-[acp] + Malonyl-[acyl-carrier protein] => 3-Oxododecanoyl-[acp]. Decanoyl-[acp] + Malonyl-[acyl-carrier protein] <=> 3-Oxododecanoyl-[acp] + CO2 + Acyl-carrier protein (R04963, EC 2.3.1.179). Catalysed by 3-oxoacyl-[acyl-carrier-protein] synthase II: fabF.
- 3-Oxododecanoyl-[acp] <=> (3R)-3-Hydroxydodecanoyl-[acyl-carrier protein]. (3R)-3-Hydroxydodecanoyl-[acyl-carrier protein] + NADP+ <=> 3-Oxododecanoyl-[acp] + NADPH + H+ (R04964, EC 1.1.1.100). Catalysed by 3-oxoacyl-[acyl-carrier protein] reductase: fabG.
- (3R)-3-Hydroxydodecanoyl-[acyl-carrier protein] <=> trans-Dodec-2-enoyl-[acp]. (3R)-3-Hydroxydodecanoyl-[acyl-carrier protein] <=> trans-Dodec-2-enoyl-[acp] + H2O (R04965, EC 4.2.1.59). Catalysed by 3-hydroxyacyl-[acyl-carrier-protein] dehydratase: TREPR_1276.
- Dodecanoyl-[acyl-carrier protein] + Malonyl-[acyl-carrier protein] => 3-Oxotetradecanoyl-[acp]. Dodecanoyl-[acyl-carrier protein] + Malonyl-[acyl-carrier protein] <=> 3-Oxotetradecanoyl-[acp] + CO2 + Acyl-carrier protein (R04726, EC 2.3.1.179). Catalysed by 3-oxoacyl-[acyl-carrier-protein] synthase II: fabF.
- 3-Oxotetradecanoyl-[acp] <=> (3R)-3-Hydroxytetradecanoyl-[acyl-carrier protein]. (3R)-3-Hydroxytetradecanoyl-[acyl-carrier protein] + NADP+ <=> 3-Oxotetradecanoyl-[acp] + NADPH + H+ (R04566, EC 1.1.1.100). Catalysed by 3-oxoacyl-[acyl-carrier protein] reductase: fabG.
- (3R)-3-Hydroxytetradecanoyl-[acyl-carrier protein] <=> trans-Tetradec-2-enoyl-[acp]. (3R)-3-Hydroxytetradecanoyl-[acyl-carrier protein] <=> trans-Tetradec-2-enoyl-[acp] + H2O (R04568, EC 4.2.1.59). Catalysed by 3-hydroxyacyl-[acyl-carrier-protein] dehydratase: TREPR_1276.
- Tetradecanoyl-[acp] + Malonyl-[acyl-carrier protein] => 3-Oxohexadecanoyl-[acp]. Tetradecanoyl-[acp] + Malonyl-[acyl-carrier protein] <=> 3-Oxohexadecanoyl-[acp] + CO2 + Acyl-carrier protein (R04968, EC 2.3.1.179). Catalysed by 3-oxoacyl-[acyl-carrier-protein] synthase II: fabF.
- 3-Oxohexadecanoyl-[acp] <=> (3R)-3-Hydroxypalmitoyl-[acyl-carrier protein]. (3R)-3-Hydroxypalmitoyl-[acyl-carrier protein] + NADP+ <=> 3-Oxohexadecanoyl-[acp] + NADPH + H+ (R04543, EC 1.1.1.100). Catalysed by 3-oxoacyl-[acyl-carrier protein] reductase: fabG.
- (3R)-3-Hydroxypalmitoyl-[acyl-carrier protein] <=> trans-Hexadec-2-enoyl-[acp]. (3R)-3-Hydroxypalmitoyl-[acyl-carrier protein] <=> trans-Hexadec-2-enoyl-[acp] + H2O (R04544, EC 4.2.1.59). Catalysed by 3-hydroxyacyl-[acyl-carrier-protein] dehydratase: TREPR_1276.
- Hexadecanoic acid => Palmitoyl-CoA. ATP + Hexadecanoic acid + CoA <=> AMP + Palmitoyl-CoA + Diphosphate (R01280, EC 6.2.1.3). Catalysed by long-chain-fatty-acid---CoA ligase: TREPR_0175, TREPR_1173, TREPR_0987.
- Acyl-[acyl-carrier protein] + Malonyl-[acyl-carrier protein] => 3-Oxoacyl-[acyl-carrier protein]. Acyl-[acyl-carrier protein] + Malonyl-[acyl-carrier protein] <=> 3-Oxoacyl-[acyl-carrier protein] + CO2 + Acyl-carrier protein (R02768, EC 2.3.1.179). Catalysed by 3-oxoacyl-[acyl-carrier-protein] synthase II: fabF.
- 3-Oxoacyl-[acyl-carrier protein] <=> (3R)-3-Hydroxyacyl-[acyl-carrier protein]. (3R)-3-Hydroxyacyl-[acyl-carrier protein] + NADP+ <=> 3-Oxoacyl-[acyl-carrier protein] + NADPH + H+ (R02767, EC 1.1.1.100). Catalysed by 3-oxoacyl-[acyl-carrier protein] reductase: fabG.
- (3R)-3-Hydroxyacyl-[acyl-carrier protein] <=> trans-2,3-Dehydroacyl-[acyl-carrier protein]. (3R)-3-Hydroxyacyl-[acyl-carrier protein] <=> trans-2,3-Dehydroacyl-[acyl-carrier protein] + H2O (R10208, EC 4.2.1.59). Catalysed by 3-hydroxyacyl-[acyl-carrier-protein] dehydratase: TREPR_1276.
- Hexadecanoyl-[acp] + Malonyl-[acyl-carrier protein] => 3-Oxostearoyl-[acp]. Hexadecanoyl-[acp] + Malonyl-[acyl-carrier protein] <=> 3-Oxostearoyl-[acp] + Acyl-carrier protein + CO2 (R07762, EC 2.3.1.179). Catalysed by 3-oxoacyl-[acyl-carrier-protein] synthase II: fabF.
- 3-Oxostearoyl-[acp] <=> (3R)-3-Hydroxyoctadecanoyl-[acyl-carrier protein]. 3-Oxostearoyl-[acp] + NADPH + H+ <=> (3R)-3-Hydroxyoctadecanoyl-[acyl-carrier protein] + NADP+ (R07763, EC 1.1.1.100). Catalysed by 3-oxoacyl-[acyl-carrier protein] reductase: fabG.
- (3R)-3-Hydroxyoctadecanoyl-[acyl-carrier protein] <=> (2E)-Octadecenoyl-[acp]. (3R)-3-Hydroxyoctadecanoyl-[acyl-carrier protein] <=> (2E)-Octadecenoyl-[acp] + H2O (R07764, EC 2.3.1.-, 4.2.1.-). Catalysed by 3-hydroxyacyl-[acyl-carrier-protein] dehydratase: TREPR_1276.
- Long-chain fatty acid => Long-chain acyl-CoA. ATP + Long-chain fatty acid + CoA <=> AMP + Diphosphate + Long-chain acyl-CoA (R00390, EC 6.2.1.3). Catalysed by long-chain-fatty-acid---CoA ligase: TREPR_0175, TREPR_1173, TREPR_0987.

## Other genes on the map
- acpP (TREPR_2690): acyl carrier protein [K02078]

Name of this pathway: Fatty acid biosynthesis - Treponema primitia
KEGG pathway tpi00061
Class: Metabolism > Lipid metabolism

## Modules complete in this genome
- beta-Oxidation, acyl-CoA synthesis (M00086)
- Fatty acid biosynthesis, initiation (M00082)
